Thiamine diphosphate biosynthesis in Actibacterium naphthalenivorans

Class: Cofactor biosynthesis. Proteins placed by automatic annotation (unreviewed entries).

Sub-pathway: thiamine phosphate from 4-amino-2-methyl-5-diphosphomethylpyrimidine and 4-methyl-5-(2-phosphoethyl)-thiazole
Step 1 of 1: thiamine phosphate synthase (EC 2.5.1.3). Genes: GGR17_002179 (A0A840CBB1)
  2-[(2R,5Z)-2-carboxy-4-methylthiazol-5(2H)-ylidene]ethyl phosphate + 4-amino-2-methyl-5-(diphosphooxymethyl)pyrimidine + 2 H(+) = thiamine phosphate + CO2 + diphosphate [RHEA:47844]
  4-methyl-5-(2-phosphooxyethyl)-thiazole + 4-amino-2-methyl-5-(diphosphooxymethyl)pyrimidine + H(+) = thiamine phosphate + diphosphate [RHEA:22328]
  2-(2-carboxy-4-methylthiazol-5-yl)ethyl phosphate + 4-amino-2-methyl-5-(diphosphooxymethyl)pyrimidine + 2 H(+) = thiamine phosphate + CO2 + diphosphate [RHEA:47848]

Not placed at a step:
Member: thiazole synthase (EC 2.8.1.10). Genes: thiG (GGR17_002178, A0A840CGH1)
  [ThiS sulfur-carrier protein]-C-terminal-Gly-aminoethanethioate + 2-iminoacetate + 1-deoxy-D-xylulose 5-phosphate = [ThiS sulfur-carrier protein]-C-terminal Gly-Gly + 2-[(2R,5Z)-2-carboxy-4-methylthiazol-5(2H)-ylidene]ethyl phosphate + 2 H2O + H(+) [RHEA:26297]
Other members. Genes: GGR17_002175 (A0A840CHX3)
